Organism: Triticum aestivum
Source: MapMan bin assignment (PLAZA 5.0)

Genes assigned to this bin (5):
LOC123043678, LOC123051548, LOC123187471, LOC123080722, LOC123072507

MapMan bin: Chromatin organisation > nucleosome remodeling > other chromatin remodeling activities > SSO1653-like group > chromatin remodeling factor (SHPRH)
Identifier: 12.4.8.2.1
Parent bin: Chromatin organisation > nucleosome remodeling > other chromatin remodeling activities > SSO1653-like group
